A KEGG organism pathway
Organism: Zhouia spongiae (Prokaryotes > Bacteria > Bacteroidota > Zhouia)
Projected from a reference pathway through KEGG orthologs, so not all of it need apply to this organism.

Reaction sequence 1 (genes listed for only part of it)
Step 1: L-Tryptophan => L-Formylkynurenine. L-Tryptophan + Oxygen <=> L-Formylkynurenine (R00678, EC 1.13.11.11). Catalysed by tryptophan 2,3-dioxygenase: MQE36_03055.
Step 2: L-Formylkynurenine => L-Kynurenine. Reaction R01959. No gene is listed for this step.
Step 3: L-Kynurenine => 3-Hydroxy-L-kynurenine. L-Kynurenine + Oxygen + NADPH + H+ <=> 3-Hydroxy-L-kynurenine + NADP+ + H2O (R01960, EC 1.14.13.9). Catalysed by kynurenine 3-monooxygenase: MQE36_01350.
Step 4: 3-Hydroxy-L-kynurenine => 3-Hydroxyanthranilate. 3-Hydroxy-L-kynurenine + H2O <=> 3-Hydroxyanthranilate + L-Alanine (R02668, EC 3.7.1.3). Catalysed by kynureninase: kynU (MQE36_09650).
Step 5: 3-Hydroxyanthranilate => 2-Amino-3-carboxymuconate semialdehyde. 3-Hydroxyanthranilate + Oxygen <=> 2-Amino-3-carboxymuconate semialdehyde (R02665, EC 1.13.11.6). Catalysed by 3-hydroxyanthranilate 3,4-dioxygenase: MQE36_03875.
Step 6: 2-Amino-3-carboxymuconate semialdehyde => 2-Aminomuconate semialdehyde. Reaction R04323. No gene is listed for this step.
Step 7: 2-Aminomuconate semialdehyde => 2-Aminomuconate. Reaction R03889. No gene is listed for this step.

Further reactions
  3-Hydroxyanthranilate => Cinnavalininate. 2 3-Hydroxyanthranilate + 4 Oxygen <=> Cinnavalininate + 2 Superoxide + 2 Hydrogen peroxide + 2 H+ (R02670, EC 1.11.1.21). Catalysed by catalase-peroxidase: katG (MQE36_08210).
  Indole-3-acetaldehyde => Indole-3-acetate. Indole-3-acetaldehyde + NAD+ + H2O <=> Indole-3-acetate + NADH + H+ (R02678, EC 1.2.1.3). Catalysed by aldehyde dehydrogenase (NAD+): MQE36_05500.
  L-Formylkynurenine => Formylanthranilate. L-Formylkynurenine + H2O <=> Formylanthranilate + L-Alanine (R03936, EC 3.7.1.3). Catalysed by kynureninase: kynU.
  L-Kynurenine => Anthranilate. L-Kynurenine + H2O <=> Anthranilate + L-Alanine (R00987, EC 3.7.1.3). Catalysed by kynureninase: kynU.
  2-Oxoadipate => Glutaryl-CoA. 2-Oxoadipate + CoA + NAD+ <=> Glutaryl-CoA + CO2 + NADH + H+ (R01933, EC 1.2.1.-). Catalysed by dihydrolipoyl dehydrogenase: lpdA (MQE36_15490), lpdA (MQE36_16625); 2-oxoglutarate dehydrogenase E2 component (dihydrolipoamide succinyltransferase): MQE36_00700, odhB (MQE36_02970).
  Glutaryl-CoA => Crotonoyl-CoA. Glutaryl-CoA + Electron-transferring flavoprotein <=> Crotonoyl-CoA + Reduced electron-transferring flavoprotein + CO2 (R02488, EC 1.3.8.6). Catalysed by glutaryl-CoA dehydrogenase: MQE36_03695.
  Acetoacetyl-CoA => Acetyl-CoA. 2 Acetyl-CoA <=> CoA + Acetoacetyl-CoA (R00238, EC 2.3.1.9). Catalysed by acetyl-CoA C-acetyltransferase: MQE36_16300.
  5-Hydroxyindoleacetaldehyde => 5-Hydroxyindoleacetate. 5-Hydroxyindoleacetaldehyde + NAD+ + H2O <=> 5-Hydroxyindoleacetate + H+ + NADH (R04903, EC 1.2.1.3). Catalysed by aldehyde dehydrogenase (NAD+): MQE36_05500.

This pathway is Tryptophan metabolism - Zhouia spongiae.
KEGG pathway zsp00380
Class: Metabolism > Amino acid metabolism
